Pathway: Novobiocin biosynthesis - Thermotoga maritima MSB8
KEGG pathway tma00401
Organism: Thermotoga maritima MSB8 (Prokaryotes > Bacteria > Thermotogota > Thermotoga)
Projected from a reference pathway through KEGG orthologs, so not all of it need apply to this organism.
Class: Metabolism > Biosynthesis of other secondary metabolites

## Reactions
* L-Tyrosine <=> 3-(4-Hydroxyphenyl)pyruvate. L-Tyrosine + 2-Oxoglutarate <=> 3-(4-Hydroxyphenyl)pyruvate + L-Glutamate (R00734, EC 2.6.1.1, 2.6.1.9). Catalysed by aspartate aminotransferase: TM1255, TM1698; histidinol-phosphate aminotransferase: TM1040.
* Prephenate => 3-(4-Hydroxyphenyl)pyruvate. Prephenate + NAD+ <=> 3-(4-Hydroxyphenyl)pyruvate + CO2 + NADH + H+ (R01728, EC 1.3.1.12). Catalysed by prephenate dehydrogenase: TM0344.
